Purine metabolism - Pseudonocardia petroleophila
KEGG pathway ppel00230
Organism: Pseudonocardia petroleophila (Prokaryotes > Bacteria > Actinomycetota > Pseudonocardia)
Genes are placed on KEGG's reference pathway by orthology. The organism may not use every step.
Class: Metabolism > Nucleotide metabolism

[De novo purine biosynthesis, PRPP + glutamine => IMP (module M00048, complete in this genome)]
1. 5-Phospho-alpha-D-ribose 1-diphosphate + L-Glutamine => 5-Phosphoribosylamine. 5-Phosphoribosylamine + Diphosphate + L-Glutamate <=> L-Glutamine + 5-Phospho-alpha-D-ribose 1-diphosphate + H2O (R01072, EC 2.4.2.14). Catalysed by amidophosphoribosyltransferase: H6H00_06125.
2. 5-Phosphoribosylamine => 5'-Phosphoribosylglycinamide. ATP + 5-Phosphoribosylamine + Glycine <=> ADP + Orthophosphate + 5'-Phosphoribosylglycinamide (R04144, EC 6.3.4.13). Catalysed by phosphoribosylamine---glycine ligase: purD (H6H00_06245).
3. 5'-Phosphoribosylglycinamide => 5'-Phosphoribosyl-N-formylglycinamide. 10-Formyltetrahydrofolate + 5'-Phosphoribosylglycinamide <=> Tetrahydrofolate + 5'-Phosphoribosyl-N-formylglycinamide (R04325, EC 2.1.2.2). Catalysed by phosphoribosylglycinamide formyltransferase 1: H6H00_12625.
4. 5'-Phosphoribosyl-N-formylglycinamide => 2-(Formamido)-N1-(5'-phosphoribosyl)acetamidine. ATP + 5'-Phosphoribosyl-N-formylglycinamide + L-Glutamine + H2O <=> ADP + Orthophosphate + 2-(Formamido)-N1-(5'-phosphoribosyl)acetamidine + L-Glutamate (R04463, EC 6.3.5.3). Catalysed by phosphoribosylformylglycinamidine synthase subunit PurS: purS (H6H00_06165); phosphoribosylformylglycinamidine synthase subunit PurQ / glutaminase: purQ (H6H00_06160); phosphoribosylformylglycinamidine synthase subunit PurL: purL (H6H00_06140).
5. 2-(Formamido)-N1-(5'-phosphoribosyl)acetamidine => Aminoimidazole ribotide. ATP + 2-(Formamido)-N1-(5'-phosphoribosyl)acetamidine <=> ADP + Orthophosphate + Aminoimidazole ribotide (R04208, EC 6.3.3.1). Catalysed by phosphoribosylformylglycinamidine cyclo-ligase: H6H00_06120.
6. Aminoimidazole ribotide => 5-Carboxyamino-1-(5-phospho-D-ribosyl)imidazole. ATP + Aminoimidazole ribotide + HCO3- <=> ADP + Orthophosphate + 5-Carboxyamino-1-(5-phospho-D-ribosyl)imidazole (R07404, EC 6.3.4.18). Catalysed by 5-(carboxyamino)imidazole ribonucleotide synthase: H6H00_13120.
7. 5-Carboxyamino-1-(5-phospho-D-ribosyl)imidazole <=> 1-(5-Phospho-D-ribosyl)-5-amino-4-imidazolecarboxylate (R07405, EC 5.4.99.18). Catalysed by 5-(carboxyamino)imidazole ribonucleotide mutase: purE (H6H00_13125).
8. 1-(5-Phospho-D-ribosyl)-5-amino-4-imidazolecarboxylate <=> 1-(5'-Phosphoribosyl)-5-amino-4-(N-succinocarboxamide)-imidazole. ATP + 1-(5-Phospho-D-ribosyl)-5-amino-4-imidazolecarboxylate + L-Aspartate <=> ADP + Orthophosphate + 1-(5'-Phosphoribosyl)-5-amino-4-(N-succinocarboxamide)-imidazole (R04591, EC 6.3.2.6). Catalysed by phosphoribosylaminoimidazole-succinocarboxamide synthase: H6H00_06190.
9. 1-(5'-Phosphoribosyl)-5-amino-4-(N-succinocarboxamide)-imidazole <=> 1-(5'-Phosphoribosyl)-5-amino-4-imidazolecarboxamide. 1-(5'-Phosphoribosyl)-5-amino-4-(N-succinocarboxamide)-imidazole <=> Fumarate + 1-(5'-Phosphoribosyl)-5-amino-4-imidazolecarboxamide (R04559, EC 4.3.2.2). Catalysed by adenylosuccinate lyase: H6H00_06195.
10. 1-(5'-Phosphoribosyl)-5-amino-4-imidazolecarboxamide => 1-(5'-Phosphoribosyl)-5-formamido-4-imidazolecarboxamide. 10-Formyltetrahydrofolate + 1-(5'-Phosphoribosyl)-5-amino-4-imidazolecarboxamide <=> Tetrahydrofolate + 1-(5'-Phosphoribosyl)-5-formamido-4-imidazolecarboxamide (R04560, EC 2.1.2.3). Catalysed by phosphoribosylaminoimidazolecarboxamide formyltransferase / IMP cyclohydrolase: purH (H6H00_12630).
11. 1-(5'-Phosphoribosyl)-5-formamido-4-imidazolecarboxamide <=> IMP. IMP + H2O <=> 1-(5'-Phosphoribosyl)-5-formamido-4-imidazolecarboxamide (R01127, EC 3.5.4.10). Catalysed by phosphoribosylaminoimidazolecarboxamide formyltransferase / IMP cyclohydrolase: purH.

[Guanine ribonucleotide biosynthesis, IMP => GDP,GTP (module M00050, complete in this genome)]
1. IMP => Xanthosine 5'-phosphate. IMP + NAD+ + H2O <=> Xanthosine 5'-phosphate + NADH + H+ (R01130, EC 1.1.1.205). Catalysed by IMP dehydrogenase: guaB (H6H00_12520), H6H00_12525.
2. Xanthosine 5'-phosphate => GMP. ATP + Xanthosine 5'-phosphate + Ammonia <=> AMP + Diphosphate + GMP (R01230, EC 6.3.5.2). Catalysed by GMP synthase (glutamine-hydrolysing): guaA (H6H00_12545). Alternatively: ATP + Xanthosine 5'-phosphate + L-Glutamine + H2O <=> AMP + Diphosphate + GMP + L-Glutamate (R01231, EC 6.3.5.2). Catalysed by GMP synthase (glutamine-hydrolysing): guaA.
3. GMP <=> GDP. ATP + GMP <=> ADP + GDP (R00332, EC 2.7.4.8). Catalysed by guanylate kinase: gmk (H6H00_22695).
4. GDP <=> GTP. ATP + GDP <=> ADP + GTP (R00330, EC 2.7.4.6). Catalysed by nucleoside-diphosphate kinase: ndk (H6H00_15725).

[Adenine ribonucleotide biosynthesis, IMP => ADP,ATP (module M00049, complete in this genome)]
1. IMP => N6-(1,2-Dicarboxyethyl)-AMP. GTP + IMP + L-Aspartate <=> GDP + Orthophosphate + N6-(1,2-Dicarboxyethyl)-AMP (R01135, EC 6.3.4.4). Catalysed by adenylosuccinate synthase: H6H00_09180.
2. N6-(1,2-Dicarboxyethyl)-AMP => AMP. N6-(1,2-Dicarboxyethyl)-AMP <=> Fumarate + AMP (R01083, EC 4.3.2.2). Catalysed by adenylosuccinate lyase: H6H00_06195.
3. AMP <=> ADP. ATP + AMP <=> 2 ADP (R00127, EC 2.7.4.3). Catalysed by adenylate kinase: H6H00_12255.
4. ADP <=> ATP. ATP + NDP <=> ADP + Nucleoside triphosphate (R00331, EC 2.7.4.6). Catalysed by nucleoside-diphosphate kinase: ndk.

[Deoxyribonucleotide biosynthesis, ADP/GDP/CDP/UDP => dATP/dGTP/dCTP/dUTP (module M00053, complete in this genome)]
1. ADP => dADP. dADP + Thioredoxin disulfide + H2O <=> Thioredoxin + ADP (R02017, EC 1.17.4.1). Catalysed by ribonucleoside-diphosphate reductase alpha chain: H6H00_17080; ribonucleoside-diphosphate reductase beta chain: H6H00_12030, H6H00_18455.
2. dADP <=> dATP. ATP + dADP <=> ADP + dATP (R01137, EC 2.7.4.6). Catalysed by nucleoside-diphosphate kinase: ndk.
3. New starting compound: GDP => dGDP. dGDP + Thioredoxin disulfide + H2O <=> GDP + Thioredoxin (R02019, EC 1.17.4.1). Catalysed by ribonucleoside-diphosphate reductase alpha chain: H6H00_17080; ribonucleoside-diphosphate reductase beta chain: H6H00_12030, H6H00_18455.
4. dGDP <=> dGTP. ATP + dGDP <=> ADP + dGTP (R01857, EC 2.7.4.6). Catalysed by nucleoside-diphosphate kinase: ndk.
5. New starting compound: CDP => dCDP. dCDP + Thioredoxin disulfide + H2O <=> Thioredoxin + CDP (R02024, EC 1.17.4.1). Catalysed by ribonucleoside-diphosphate reductase alpha chain: H6H00_17080; ribonucleoside-diphosphate reductase beta chain: H6H00_12030, H6H00_18455.
6. dCDP => dCTP. ATP + dCDP <=> ADP + dCTP (R02326, EC 2.7.4.6). Catalysed by nucleoside-diphosphate kinase: ndk.
7. New starting compound: UDP => dUDP. dUDP + Thioredoxin disulfide + H2O <=> Thioredoxin + UDP (R02018, EC 1.17.4.1). Catalysed by ribonucleoside-diphosphate reductase alpha chain: H6H00_17080; ribonucleoside-diphosphate reductase beta chain: H6H00_12030, H6H00_18455.
8. dUDP => dUTP. ATP + dUDP <=> ADP + dUTP (R02331, EC 2.7.4.6). Catalysed by nucleoside-diphosphate kinase: ndk.

[Purine degradation, xanthine => urea (module M00546, partly present)]
1. Xanthine => Urate. Reaction R02103 or R02107. No gene is listed for this step.
2. Urate => 5-Hydroxyisourate. Urate + Oxygen + H2O <=> 5-Hydroxyisourate + Hydrogen peroxide (R02106, EC 1.7.3.3). Catalysed by urate oxidase: pucL (H6H00_24935).
3. 5-Hydroxyisourate => 5-Hydroxy-2-oxo-4-ureido-2,5-dihydro-1H-imidazole-5-carboxylate. 5-Hydroxyisourate + H2O <=> 5-Hydroxy-2-oxo-4-ureido-2,5-dihydro-1H-imidazole-5-carboxylate (R06601, EC 3.5.2.17). Catalysed by 5-hydroxyisourate hydrolase: H6H00_27830, uraH (H6H00_09255), uraH (H6H00_24940).
4. 5-Hydroxy-2-oxo-4-ureido-2,5-dihydro-1H-imidazole-5-carboxylate => (S)-Allantoin. 5-Hydroxy-2-oxo-4-ureido-2,5-dihydro-1H-imidazole-5-carboxylate <=> (S)-Allantoin + CO2 (R06604, EC 4.1.1.97). Catalysed by 2-oxo-4-hydroxy-4-carboxy-5-ureidoimidazoline decarboxylase: uraD (H6H00_09260), uraD (H6H00_24945).
5. (S)-Allantoin <=> Allantoate. (S)-Allantoin + H2O <=> Allantoate (R02425, EC 3.5.2.5). Catalysed by allantoinase: allB (H6H00_24895).
6. Allantoate <=> Urea. Allantoate + H2O <=> (S)-Ureidoglycolate + Urea (R02422, EC 3.5.3.4). Catalysed by allantoicase: alc (H6H00_24890).

[Adenine ribonucleotide degradation, AMP => Urate (module M00958, partly present)]
1. AMP => IMP. Reaction R00181. No gene is listed for this step.
2. IMP => Inosine. IMP + H2O <=> Inosine + Orthophosphate (R01126, EC 3.1.3.5). Catalysed by 5'-nucleotidase: H6H00_02460; 5'/3'-nucleotidase: H6H00_08940.
3. From the substrate of step 1: AMP => Adenosine. AMP + H2O <=> Adenosine + Orthophosphate (R00183, EC 3.1.3.5). Catalysed by 5'-nucleotidase: H6H00_02460; 5'/3'-nucleotidase: H6H00_08940.
4. Adenosine => Inosine. Adenosine + H2O <=> Inosine + Ammonia (R01560, EC 3.5.4.4). Catalysed by adenosine deaminase: H6H00_12850; purine-nucleoside/S-methyl-5'-thioadenosine phosphorylase / adenosine deaminase: pgeF (H6H00_27445).
5. Inosine <=> Hypoxanthine. Inosine + Orthophosphate <=> Hypoxanthine + alpha-D-Ribose 1-phosphate (R01863, EC 2.4.2.1). Catalysed by purine-nucleoside phosphorylase: H6H00_12920; purine-nucleoside/S-methyl-5'-thioadenosine phosphorylase / adenosine deaminase: pgeF.
6. Hypoxanthine => Xanthine. Reaction R01768 or R01769. No gene is listed for this step.
7. Xanthine => Urate. Reaction R02103 or R02107. No gene is listed for this step.

[Guanine ribonucleotide degradation, GMP => Urate (module M00959, partly present)]
1. GMP => Guanosine. GMP + H2O <=> Guanosine + Orthophosphate (R01227, EC 3.1.3.5). Catalysed by 5'-nucleotidase: H6H00_02460; 5'/3'-nucleotidase: H6H00_08940.
2. Guanosine <=> Guanine. Guanosine + Orthophosphate <=> Guanine + alpha-D-Ribose 1-phosphate (R02147, EC 2.4.2.1). Catalysed by purine-nucleoside phosphorylase: H6H00_12920; purine-nucleoside/S-methyl-5'-thioadenosine phosphorylase / adenosine deaminase: pgeF.
3. Guanine => Xanthine. Reaction R01676. No gene is listed for this step.
4. Xanthine => Urate. Reaction R02103 or R02107. No gene is listed for this step.

[Further reactions]
- D-Ribose 5-phosphate => 5-Phospho-alpha-D-ribose 1-diphosphate. ATP + D-Ribose 5-phosphate <=> AMP + 5-Phospho-alpha-D-ribose 1-diphosphate (R01049, EC 2.7.6.1). Catalysed by ribose-phosphate pyrophosphokinase: H6H00_00630, H6H00_04300.
- 1-(5'-Phosphoribosyl)-5-amino-4-imidazolecarboxamide <=> 5-Amino-4-imidazolecarboxyamide. 1-(5'-Phosphoribosyl)-5-amino-4-imidazolecarboxamide + Diphosphate <=> 5-Amino-4-imidazolecarboxyamide + 5-Phospho-alpha-D-ribose 1-diphosphate (R04378, EC 2.4.2.7). Catalysed by adenine phosphoribosyltransferase: H6H00_22415.
- Hypoxanthine => IMP. IMP + Diphosphate <=> Hypoxanthine + 5-Phospho-alpha-D-ribose 1-diphosphate (R01132, EC 2.4.2.8). Catalysed by hypoxanthine phosphoribosyltransferase: hpt (H6H00_08865).
- Adenine <=> Deoxyadenosine. Deoxyadenosine + Orthophosphate <=> Adenine + 2-Deoxy-D-ribose 1-phosphate (R02557, EC 2.4.2.1). Catalysed by purine-nucleoside phosphorylase: H6H00_12920.
- dAMP <=> dADP. ATP + dAMP <=> ADP + dADP (R01547, EC 2.7.4.3). Catalysed by adenylate kinase: H6H00_12255.
- dAMP <=> Deoxyadenosine. dAMP + H2O <=> Deoxyadenosine + Orthophosphate (R02088, EC 3.1.3.5). Catalysed by 5'-nucleotidase: H6H00_02460; 5'/3'-nucleotidase: H6H00_08940.
- Deoxyadenosine => Deoxyinosine. Deoxyadenosine + H2O <=> Deoxyinosine + Ammonia (R02556, EC 3.5.4.4). Catalysed by adenosine deaminase: H6H00_12850.
- Deoxyinosine <=> Hypoxanthine. Deoxyinosine + Orthophosphate <=> Hypoxanthine + 2-Deoxy-D-ribose 1-phosphate (R02748, EC 2.4.2.1). Catalysed by purine-nucleoside phosphorylase: H6H00_12920.
- AMP <=> Adenine. AMP + Diphosphate <=> Adenine + 5-Phospho-alpha-D-ribose 1-diphosphate (R00190, EC 2.4.2.7). Catalysed by adenine phosphoribosyltransferase: H6H00_22415.
- Adenosine <=> AMP. ATP + Adenosine <=> ADP + AMP (R00185, EC 2.7.1.20). Catalysed by adenosine kinase: H6H00_17710.
- Adenosine <=> Adenine. Adenosine + Orthophosphate <=> Adenine + alpha-D-Ribose 1-phosphate (R01561, EC 2.4.2.1). Catalysed by purine-nucleoside phosphorylase: H6H00_12920; purine-nucleoside/S-methyl-5'-thioadenosine phosphorylase / adenosine deaminase: pgeF.
- Xanthine => Xanthosine 5'-phosphate. Xanthosine 5'-phosphate + Diphosphate <=> Xanthine + 5-Phospho-alpha-D-ribose 1-diphosphate (R02142, EC 2.4.2.8). Catalysed by hypoxanthine phosphoribosyltransferase: hpt.
- Xanthosine 5'-phosphate => Xanthosine. Xanthosine 5'-phosphate + H2O <=> Xanthosine + Orthophosphate (R02719, EC 3.1.3.5). Catalysed by 5'-nucleotidase: H6H00_02460; 5'/3'-nucleotidase: H6H00_08940.
- Xanthosine <=> Xanthine. Xanthosine + Orthophosphate <=> Xanthine + alpha-D-Ribose 1-phosphate (R02297, EC 2.4.2.1). Catalysed by purine-nucleoside phosphorylase: H6H00_12920.
- Urea => HCO3- + Ammonia. Urea + 2 H2O <=> HCO3- + 2 Ammonia (R13420, EC 3.5.1.5). Catalysed by urease subunit alpha: H6H00_09215; urease subunit beta: H6H00_09210; urease subunit gamma: H6H00_09205.
- Carbamoyl phosphate => HCO3- + Ammonia. ATP + Ammonia + HCO3- <=> ADP + Carbamoyl phosphate + H2O (R00150, EC 2.7.2.2). Catalysed by carbamate kinase: H6H00_22275.
- ADP => P1,P4-Bis(5'-adenosyl)tetraphosphate. ADP + ATP <=> Orthophosphate + P1,P4-Bis(5'-adenosyl)tetraphosphate (R00126, EC 2.7.7.53). Catalysed by ATP adenylyltransferase: H6H00_22090.
- ATP => 3',5'-Cyclic AMP. ATP <=> 3',5'-Cyclic AMP + Diphosphate (R00089, EC 4.6.1.1). Catalysed by adenylate cyclase: H6H00_23115.
- GMP => IMP. IMP + Ammonia + NADP+ <=> GMP + NADPH + H+ (R01134, EC 1.7.1.7). Catalysed by GMP reductase: H6H00_03955.
- Guanine => GMP. GMP + Diphosphate <=> Guanine + 5-Phospho-alpha-D-ribose 1-diphosphate (R01229, EC 2.4.2.8). Catalysed by hypoxanthine phosphoribosyltransferase: hpt.
- dGTP => dGMP. dGTP + H2O <=> dGMP + Diphosphate (R01855, EC 3.6.1.-). Catalysed by XTP/dITP diphosphohydrolase: rdgB (H6H00_02380).
- dGMP <=> Deoxyguanosine. dGMP + H2O <=> Deoxyguanosine + Orthophosphate (R01968, EC 3.1.3.5). Catalysed by 5'-nucleotidase: H6H00_02460; 5'/3'-nucleotidase: H6H00_08940.
- dGMP <=> dGDP. ATP + dGMP <=> ADP + dGDP (R02090, EC 2.7.4.8). Catalysed by guanylate kinase: gmk.
- N6-Succino-2-amino-2'-deoxyadenylate => dZMP. N6-Succino-2-amino-2'-deoxyadenylate <=> dZMP + Fumarate (R12851, EC 4.3.2.2). Catalysed by adenylosuccinate lyase: H6H00_06195.
- dZMP => dZDP. dZMP + ATP <=> dZDP + ADP (R12852, EC 2.7.4.8). Catalysed by guanylate kinase: gmk.
- dZDP => dZTP. dZDP + ATP <=> dZTP + ADP (R12853, EC 2.7.4.6). Catalysed by nucleoside-diphosphate kinase: ndk.
- Deoxyguanosine <=> Guanine. Deoxyguanosine + Orthophosphate <=> Guanine + 2-Deoxy-D-ribose 1-phosphate (R01969, EC 2.4.2.1). Catalysed by purine-nucleoside phosphorylase: H6H00_12920.
- dGTP => Deoxyguanosine. dGTP + H2O <=> Deoxyguanosine + Triphosphate (R01856, EC 3.1.5.1). Catalysed by dGTPase: H6H00_16400, dgt (H6H00_23130).
- GTP => Guanosine 3'-diphosphate 5'-triphosphate. ATP + GTP <=> AMP + Guanosine 3'-diphosphate 5'-triphosphate (R00429, EC 2.7.6.5). Catalysed by GTP diphosphokinase / guanosine-3',5'-bis(diphosphate) 3'-diphosphatase: H6H00_22420.
- Guanosine 3'-diphosphate 5'-triphosphate <=> Guanosine 3',5'-bis(diphosphate). Guanosine 3'-diphosphate 5'-triphosphate + H2O <=> Guanosine 3',5'-bis(diphosphate) + Orthophosphate (R03409, EC 3.6.1.11, 3.6.1.40). Catalysed by exopolyphosphatase / guanosine-5'-triphosphate,3'-diphosphate pyrophosphatase: H6H00_04170, H6H00_11230.
- Guanosine 3',5'-bis(diphosphate) <=> GDP. Guanosine 3',5'-bis(diphosphate) + H2O <=> GDP + Diphosphate (R00336, EC 3.1.7.2). Catalysed by GTP diphosphokinase / guanosine-3',5'-bis(diphosphate) 3'-diphosphatase: H6H00_22420.
- GTP => 3',5'-Cyclic GMP. GTP <=> 3',5'-Cyclic GMP + Diphosphate (R00434, EC 4.6.1.1). Catalysed by adenylate cyclase: H6H00_23115.
- IDP <=> ITP. ATP + IDP <=> ADP + ITP (R00722, EC 2.7.4.6). Catalysed by nucleoside-diphosphate kinase: ndk.
- ITP => IMP. ITP + H2O <=> IMP + Diphosphate (R00720, EC 3.6.1.66). Catalysed by XTP/dITP diphosphohydrolase: rdgB.
- alpha-D-Ribose 1-phosphate <=> D-Ribose 5-phosphate (R01057, EC 5.4.2.2). Catalysed by phosphoglucomutase: H6H00_30085.
- XTP => Xanthosine 5'-phosphate. XTP + H2O <=> Xanthosine 5'-phosphate + Diphosphate (R02720, EC 3.6.1.66). Catalysed by XTP/dITP diphosphohydrolase: rdgB.
- dIDP <=> dITP. ATP + dIDP <=> ADP + dITP (R03530, EC 2.7.4.6). Catalysed by nucleoside-diphosphate kinase: ndk.
- dITP => 2'-Deoxyinosine 5'-phosphate. dITP + H2O <=> 2'-Deoxyinosine 5'-phosphate + Diphosphate (R03531, EC 3.6.1.66). Catalysed by XTP/dITP diphosphohydrolase: rdgB.
- 3'-AMP => Adenosine. 3'-AMP + H2O <=> Adenosine + Orthophosphate (R01562, EC 3.1.3.6). Catalysed by 5'/3'-nucleotidase: H6H00_08940.
- Guanosine 3'-phosphate => Guanosine. Guanosine 3'-phosphate + H2O <=> Guanosine + Orthophosphate (R02148, EC 3.1.3.6). Catalysed by 5'/3'-nucleotidase: H6H00_08940.
- Sulfate => Adenylyl sulfate. ATP + Sulfate <=> Diphosphate + Adenylyl sulfate (R00529, EC 2.7.7.4). Catalysed by sulfate adenylyltransferase subunit 1: H6H00_16175; sulfate adenylyltransferase subunit 2: H6H00_16180.
- Adenylyl sulfate => P1,P4-Bis(5'-adenosyl)tetraphosphate. Adenylyl sulfate + ATP <=> Sulfate + P1,P4-Bis(5'-adenosyl)tetraphosphate (R01618, EC 2.7.7.53). Catalysed by ATP adenylyltransferase: H6H00_22090.

[Compounds on the reference map, across all species]
ATP; ADP; CO2; Ammonia; AMP; GDP; Glycine; DNA; GTP; RNA; Glyoxylate; 3'-Phosphoadenylyl sulfate; Adenosine 3',5'-bisphosphate; Sulfate; L-Glutamine; ITP; Urea; IDP; D-Ribose 5-phosphate; 5-Phospho-alpha-D-ribose 1-diphosphate; IMP; dATP; GMP; Adenine; Carbamoyl phosphate; dADP; Oxalate; Adenosine; Adenylyl sulfate; Guanine; Hypoxanthine; dGTP; HCO3-; Inosine; ADP-ribose; Deoxyguanosine; dAMP; dGDP; dGMP; Urate; Xanthine; Guanosine; Allantoate; Deoxyadenosine; 3',5'-Cyclic AMP; (S)-Ureidoglycolate; alpha-D-Ribose 1-phosphate; Xanthosine 5'-phosphate; XTP; Oxalureate; 3',5'-Cyclic GMP; Guanosine 3',5'-bis(diphosphate); P1,P4-Bis(5'-adenosyl)tetraphosphate; P1,P4-Bis(5'-guanosyl) tetraphosphate; dIDP; dITP; 3'-AMP; Oxamate; Xanthosine; (S)-Ureidoglycine; (R)(-)-Allantoin; (S)-Allantoin; 2',3'-Cyclic AMP; N-Formiminoglycine; 5-Phosphoribosylamine; Aminoimidazole ribotide; Adenosine tetraphosphate; Inosine 5'-tetraphosphate; N6-(1,2-Dicarboxyethyl)-AMP; 5'-Phosphoribosylglycinamide; 5-Amino-4-imidazolecarboxyamide; 5'-Phosphoribosyl-N-formylglycinamide; P1,P4-Bis(5'-xanthosyl) tetraphosphate; Guanosine 3'-diphosphate 5'-triphosphate; 2-(Formamido)-N1-(5'-phosphoribosyl)acetamidine; 1-(5'-Phosphoribosyl)-5-amino-4-imidazolecarboxamide; 1-(5'-Phosphoribosyl)-5-formamido-4-imidazolecarboxamide; 1-(5-Phospho-D-ribosyl)-5-amino-4-imidazolecarboxylate; 1-(5'-Phosphoribosyl)-5-amino-4-(N-succinocarboxamide)-imidazole; 5-Aminoimidazole; Deoxyinosine; Urate-3-ribonucleoside; 5-Ureido-4-imidazole carboxylate; 5-Amino-4-imidazole carboxylate; Acetyl adenylate; Guanosine 3'-phosphate; 2',3'-Cyclic GMP; Imidazolone; 2'-Deoxyinosine 5'-phosphate; P1,P3-Bis(5'-adenosyl) triphosphate; 5'-Benzoylphosphoadenosine; 5'-Butyrylphosphoinosine; 5-Hydroxyisourate; 5-Hydroxy-2-oxo-4-ureido-2,5-dihydro-1H-imidazole-5-carboxylate; 5-Carboxyamino-1-(5-phospho-D-ribosyl)imidazole; N6-Succino-2-amino-2'-deoxyadenylate; dZMP; dZDP; dZTP; 8-Hydroxyadenine; 2,8-Dihydroxyadenine

[Modules complete in this genome]
- De novo purine biosynthesis, PRPP + glutamine => IMP (M00048)
- Adenine ribonucleotide biosynthesis, IMP => ADP,ATP (M00049)
- Guanine ribonucleotide biosynthesis, IMP => GDP,GTP (M00050)
- Deoxyribonucleotide biosynthesis, ADP/GDP/CDP/UDP => dATP/dGTP/dCTP/dUTP (M00053)
- PRPP biosynthesis, ribose-5P => PRPP (M00005)

[Related pathways]
- Pentose phosphate pathway; Arginine biosynthesis; Alanine, aspartate and glutamate metabolism; Glycine, serine and threonine metabolism; Histidine metabolism; Glyoxylate and dicarboxylate metabolism; Thiamine metabolism; Riboflavin metabolism; Folate biosynthesis
